L-lysine biosynthesis via DAP pathway in Massilia polaris

Class: Amino-acid biosynthesis. Proteins placed by automatic annotation (unreviewed entries).

Sub-pathway: (S)-tetrahydrodipicolinate from L-aspartate
Step 1 of 4: aspartate kinase (EC 2.7.2.4). Genes: HHL21_07940 (A0A848HQY3)
  L-aspartate + ATP = 4-phospho-L-aspartate + ADP [RHEA:23776]
Step 2 of 4: aspartate-semialdehyde dehydrogenase (EC 1.2.1.11). Genes: asd (HHL21_14995, A0A848HUI0)
  L-aspartate 4-semialdehyde + phosphate + NADP(+) = 4-phospho-L-aspartate + NADPH + H(+) [RHEA:24284]
Step 3 of 4: 4-hydroxy-tetrahydrodipicolinate synthase (EC 4.3.3.7). Genes: dapA (HHL21_15230, A0A848HSY8)
  L-aspartate 4-semialdehyde + pyruvate = (2S,4S)-4-hydroxy-2,3,4,5-tetrahydrodipicolinate + H2O + H(+) [RHEA:34171]
Step 4 of 4: 4-hydroxy-tetrahydrodipicolinate reductase (EC 1.17.1.8). Genes: dapB (HHL21_10260, A0A848HQA4)
  (S)-2,3,4,5-tetrahydrodipicolinate + NAD(+) + H2O = (2S,4S)-4-hydroxy-2,3,4,5-tetrahydrodipicolinate + NADH + H(+) [RHEA:35323]
  (S)-2,3,4,5-tetrahydrodipicolinate + NADP(+) + H2O = (2S,4S)-4-hydroxy-2,3,4,5-tetrahydrodipicolinate + NADPH + H(+) [RHEA:35331]

Sub-pathway: LL-2,6-diaminopimelate from (S)-tetrahydrodipicolinate (succinylase route)
Step 1 of 3: 2,3,4,5-tetrahydropyridine-2,6-dicarboxylate N-succinyltransferase (EC 2.3.1.117). Genes: dapD (HHL21_01020, A0A848HDZ6)
  (S)-2,3,4,5-tetrahydrodipicolinate + succinyl-CoA + H2O = (S)-2-succinylamino-6-oxoheptanedioate + CoA [RHEA:17325]
Step 3 of 3: succinyl-diaminopimelate desuccinylase (EC 3.5.1.18). Genes: dapE (HHL21_01005, A0A848HFF4)
  N-succinyl-(2S,6S)-2,6-diaminopimelate + H2O = (2S,6S)-2,6-diaminopimelate + succinate [RHEA:22608]

Sub-pathway: DL-2,6-diaminopimelate from LL-2,6-diaminopimelate
Step 1 of 1: diaminopimelate epimerase (EC 5.1.1.7). Genes: dapF (HHL21_03940, A0A848HJD7)
  (2S,6S)-2,6-diaminopimelate = meso-2,6-diaminopimelate [RHEA:15393]

Sub-pathway: L-lysine from DL-2,6-diaminopimelate
Step 1 of 1: diaminopimelate decarboxylase (EC 4.1.1.20). Genes: lysA (HHL21_18440, A0A848HTH7)
  meso-2,6-diaminopimelate + H(+) = L-lysine + CO2 [RHEA:15101]
